A KEGG organism pathway
Organism: Arthrobacter jinronghuae (Prokaryotes > Bacteria > Actinomycetota > Arthrobacter)
Derived from the reference map by orthology, which does not show that the pathway is active here.
Only part of this genome's gene assignments is listed here.

Reactions:
- 2-Hydroxy-2,4-pentadienoate => 4-Hydroxy-2-oxopentanoate. 2-Hydroxy-2,4-pentadienoate + H2O <=> 4-Hydroxy-2-oxopentanoate (R02601, EC 4.2.1.80). Catalysed by 2-keto-4-pentenoate hydratase: N2K98_15300.
- 4-Methylcatechol => 2-Hydroxy-5-methyl-cis,cis-muconic semialdehyde. 4-Methylcatechol + Oxygen <=> 2-Hydroxy-5-methyl-cis,cis-muconic semialdehyde (R05295, EC 1.13.11.2). Catalysed by catechol 2,3-dioxygenase: N2K98_11025.
- 2,3-Dihydroxytoluene => 2-Hydroxy-6-keto-2,4-heptadienoate. 2,3-Dihydroxytoluene + Oxygen <=> 2-Hydroxy-6-keto-2,4-heptadienoate (R04089, EC 1.13.11.2). Catalysed by catechol 2,3-dioxygenase: N2K98_11025.

This pathway is Xylene degradation - Arthrobacter jinronghuae.
KEGG pathway ajr00622
Class: Metabolism > Xenobiotics biodegradation and metabolism
